Organism: Salmonella enterica sub enterica serovar Typhimurium LT2, genome GCF_000006945.2 (Gammaproteobacteria); 9 of 9 orthologous groups of one pathway present.

- NadB, Aspartate oxidase (COG0029; EC 1.4.3.16): STM2641 (NP_461576.1, 540 aa)
- NadA, Quinolinate synthase (COG0379; EC 2.5.1.72): STM0756 (NP_459736.1, 347 aa)
- NadC, Nicotinate-nucleotide pyrophosphorylase (COG0157; EC 2.4.2.19): STM0145 (NP_459150.1, 297 aa)
- PncB, Nicotinate phosphoribosyltransferase (COG1488; EC 6.3.4.21): STM1004 (NP_459979.1, 400 aa)
- NadD, Nicotinate mononucleotide adenylyltransferase (COG1057; EC 2.7.7.18): STM0645 (NP_459637.1, 213 aa)
- NadE, NAD+ synthase (COG0171; EC 6.3.1.5): STM1310 (NP_460276.1, 275 aa)
- NadR, Nicotinamide mononucleotide adenylyltransferase (COG1056; EC 2.7.7.1): STM4580 (NP_463436.5, 410 aa)
- PncC, Nicotinamide mononucleotide deamidase (COG1546; EC 3.5.1.42): STM1514 (NP_460474.1, 175 aa), STM2830 (NP_461751.1, 165 aa)
- NadR3, Ribosylnicotinamide kinase (COG3172; EC 2.7.1.22): STM4580 (NP_463436.5, 410 aa)

Pathway or system: NAD biosynthesis.
